Pathway: Autophagy - other - Oncorhynchus keta (chum salmon)
KEGG pathway oke04136
Organism: Oncorhynchus keta (chum salmon) (Eukaryotes > Animals > Fishes > other Teleostei)
Genes are placed on KEGG's reference pathway by orthology. The organism may not use every step.
Class: Cellular Processes > Transport and catabolism

Autophagy is a degradative pathway for the removal of cytoplasmic materials in eukaryotic cells, and is characterized by the formation of a double-membrane structure called the autophagosome, either in a housekeeping capacity or during stress and senescence. The process of autophagy could be divided into several stages: induction, vesicle nucleation, elongation and closure, and fusion and digestion. Most essential autophagic machineries are conserved throughout eukaryotes (see map04140 for animals and map04138 for fungi). This map is for other eukaryotes including plants and protists, where autophagy related genes (ATGs) play similar roles in the life cycle. However, autophagy has been relatively less studied in lower eukaryotes.

Interactions and regulation (reference wiring, genes placed by orthology):
  Key: -> activation, -| inhibition, => induced expression, =| repressed expression, --- binding, -+- dissociation, ..> indirect effect, -/- lost interaction, ... state change.
  mtor --- mlst8
  the complex of mtor + mlst8 -| the complex of 118395899 [ULK2]/118397537 [ULK2] + atg13/118358039 [ATG13] + 118390096 [ATG101] (phosphorylation)
  the complex of mtor + mlst8 -> 118373913 [IGBP1]/118391336 [IGBP1]
  118373913 [IGBP1]/118391336 [IGBP1] -> ppp2cb group (ppp2cb, 118376385 [PPP2C], 118389829 [PPP2C], 118390899 [PPP2C], 118393613 [PPP2C])
  ppp2cb group -| the complex of 118395899 [ULK2]/118397537 [ULK2] + atg13/118358039 [ATG13] + 118390096 [ATG101] (dephosphorylation)
  118395899 [ULK2]/118397537 [ULK2] -> atg13/118358039 [ATG13]
  atg13/118358039 [ATG13] --- 118390096 [ATG101]
  pik3c3 -> 1-Phosphatidyl-D-myo-inositol (phosphorylation)
  atg10 -> 118374050 [ATG12]/127915256 [ATG12]
  118364467 [ATG5]/118367522 [ATG5] --- 118374050 [ATG12]/127915256 [ATG12]
  atg16l1 --- the complex of 118374050 [ATG12]/127915256 [ATG12] + 118364467 [ATG5]/118367522 [ATG5]
  the complex of atg16l1 + 118374050 [ATG12]/127915256 [ATG12] + 118364467 [ATG5]/118367522 [ATG5] -> 127927362 [GABARAP] (indirect effect)
  118400704 [ATG4] -> 127927362 [GABARAP]
  118400704 [ATG4] -| the complex of 127927362 [GABARAP] + Phosphatidylethanolamine
  atg7 -> 118374050 [ATG12]/127915256 [ATG12]; 127927362 [GABARAP]

Genes:
  pik3c3 (118392109): phosphatidylinositol 3-kinase catalytic subunit type 3 isoform X1 [K00914; EC 2.7.1.137]
  118376385: serine/threonine-protein phosphatase 2A catalytic subunit alpha isoform-like isoform X2 [K04382; EC 3.1.3.16]
  ppp2cb (118387273): serine/threonine-protein phosphatase 2A catalytic subunit beta isoform [K04382; EC 3.1.3.16]
  118389829: serine/threonine-protein phosphatase 2A catalytic subunit alpha isoform-like isoform X1 [K04382; EC 3.1.3.16]
  118390899: serine/threonine-protein phosphatase 2A catalytic subunit alpha isoform-like [K04382; EC 3.1.3.16]
  118393613: serine/threonine-protein phosphatase 2A catalytic subunit beta isoform-like [K04382; EC 3.1.3.16]
  mtor (118361226): serine/threonine-protein kinase mTOR isoform X1 [K07203; EC 2.7.11.1]
  mlst8 (118402954): target of rapamycin complex subunit LST8 [K08266]
  118395899: serine/threonine-protein kinase ULK2-like isoform X1 [K08269; EC 2.7.11.1]
  118397537: serine/threonine-protein kinase ULK2-like isoform X1 [K08269; EC 2.7.11.1]
  118358039: autophagy-related protein 13 [K08331]
  atg13 (118393688): autophagy-related protein 13 [K08331]
  pik3r4 (118376154): phosphoinositide 3-kinase regulatory subunit 4 isoform X1 [K08333; EC 2.7.11.1]
  becn1 (118364781): beclin [K08334]
  118374050: ubiquitin-like protein ATG12 isoform X1 [K08336]
  127915256: ubiquitin-like protein ATG12 [K08336]
  atg7 (118378995): ubiquitin-like modifier-activating enzyme ATG7 [K08337]
  118364467: autophagy protein 5-like [K08339]
  118367522: autophagy protein 5-like [K08339]
  127927362: gamma-aminobutyric acid receptor-associated protein-like 2 [K08341]
  118400704: cysteine protease ATG4B-like isoform X1 [K08342; EC 3.4.22.-]
  118373913: immunoglobulin-binding protein 1-like [K17606]
  118391336: immunoglobulin-binding protein 1 isoform X1 [K17606]
  atg10 (118385439): ubiquitin-like-conjugating enzyme ATG10 [K17888]
  atg16l1 (118397027): autophagy-related protein 16-1 [K17890]
  118371001: WD repeat domain phosphoinositide-interacting protein 1-like [K17908]
  118390096: autophagy-related protein 101-like [K19730]
